One subsystem of Gut microbiome atlas model msp_0561, a genome-scale metabolic model of unclassified Lachnospiraceae (metagenomic species pangenome msp_0561): 16 reactions.
The model file names no subsystems; reactions are grouped by the subsystem or pathway that their identifiers have in BiGG, VMH, KEGG or MetaCyc, so a group may be only a fragment of its pathway.

reaction | equation | compartment | EC | gene rule | PMID
2-Hydroxybutane-1,2,4-tricarboxylate 2-oxoglutarate-lyase | H2O + Acetyl-CoA + 2-Oxoglutarate => CoA + H+ + Homocitrate | cytosol | 2.3.3.14, 4.1.3.21 | - | -
L-2-Aminoadipate:2-oxoglutarate aminotransferase | 2-Oxoglutarate + L-2-Aminoadipate <=> L-Glutamate + 2-Oxoadipate | cytosol | 2.6.1.39 | - | -
Acetyl-L,L-diaminopimelate aminotransferase | 2-Oxoglutarate + N-acetyl-LL-2,6-diaminopimelate <=> L-Glutamate + L-2-Acetamido-6-oxopimelate | cytosol | 2.6.1.- | - | -
N-Succinyl-L-2,6-diaminoheptanedioate:2-ocoglytarate | 2-Oxoglutarate + N-Succinyl-L-2,6-diaminopimelate <=> L-Glutamate + N-Succinyl-L-2-amino-6-oxopimelate | cytosol | 2.6.1.17 | - | -
Acetyl-CoA:L-2,3,4,5-tetrahydrodipicolinate N2-acetyltransferase | H2O + Acetyl-CoA + tetrahydrodipicolinate <=> CoA + L-2-Acetamido-6-oxopimelate | cytosol | 2.3.1.89 | - | -
N6-Acetyl-LL-2,6-diaminoheptanedioate amidohydrolase | H2O + N-acetyl-LL-2,6-diaminopimelate => Acetate + LL-2,6-Diaminopimelate | cytosol | 3.5.1.47 | - | -
N-Succinyl-LL-2,6-diaminoheptanedioate amidohydrolase | H2O + N-Succinyl-L-2,6-diaminopimelate <=> Succinate + LL-2,6-Diaminopimelate | cytosol | 3.5.1.18 | - | -
LL-2,6-Diaminoheptanedioate 2-epimerase | LL-2,6-Diaminopimelate <=> meso-2,6-Diaminopimelate | cytosol | 5.1.1.7 | - | -
meso-2,6-Diaminoheptanedioate carboxy-lyase | H+ + meso-2,6-Diaminopimelate => CO2 + L-Lysine | cytosol | 4.1.1.20 | - | -
N6-(L-1,3-Dicarboxypropyl)-L-lysine:NAD+ oxidoreductase | NADH + 2-Oxoglutarate + L-Lysine + H+ => H2O + NAD + Saccharopine | cytosol | 1.5.1.7 | - | -
meso-2,6-diaminoheptanedioate:NADP+ oxidoreductase (deaminating) | H2O + NADP + meso-2,6-Diaminopimelate <=> NADPH + NH3 + H+ + L-2-Amino-6-oxopimelate | cytosol | 1.4.1.16 | - | -
UDP-N-acetylmuramoyl-L-alanyl-D-glutamate:meso-2,6- | ATP + meso-2,6-Diaminopimelate + UDP-N-acetylmuramoyl-L-alanyl-D-glutamate => ADP + Phosphate + H+ + UDP-N-acetylmuramoyl-L-alanyl-D-gamma-glutamyl-meso-2-6-diaminopimelate | cytosol | 6.3.2.13 | - | -
UDP-N-acetylmuramoyl-L-alanyl-D-glutamyl-meso-2,6- | ATP + Ala-Ala + UDP-N-acetylmuramoyl-L-alanyl-D-gamma-glutamyl-meso-2-6-diaminopimelate => ADP + Phosphate + H+ + UDP-N-acetylmuramoyl-L-alanyl-D-glutamyl-6-carboxy-L-lysyl-D-alanyl- D-alanine | cytosol | 6.3.2.10, 6.3.2.15 | - | -
LL-2,6-diaminoheptanedioate:2-oxoglutarate aminotransferase | 2-Oxoglutarate + LL-2,6-Diaminopimelate => H2O + L-Glutamate + H+ + tetrahydrodipicolinate | cytosol | 2.6.1.83 | - | -
2,3,4,5-Tetrahydrodipicolinate:NAD+ oxidoreductase | NAD + tetrahydrodipicolinate <=> NADH + H+ + Dihydrodipicolinate | cytosol | 1.3.1.26 | - | -
2,3,4,5-Tetrahydrodipicolinate:NADP+ oxidoreductase | NADP + tetrahydrodipicolinate <=> NADPH + H+ + Dihydrodipicolinate | cytosol | 1.3.1.26 | - | -

Subsystem: Lysine biosynthesis